# Terpenoid backbone biosynthesis - Candidatus Arsenophonus lipoptenae
KEGG pathway asy00900
Organism: Candidatus Arsenophonus lipoptenae (Prokaryotes > Bacteria > Enterobacteria > Arsenophonus)
The steps and any description are KEGG's general ones. This genome's genes are matched to them by orthology.
Only part of this genome's gene assignments is listed here.
Class: Metabolism > Metabolism of terpenoids and polyketides

Terpenoids, also known as isoprenoids, are a large class of natural products consisting of isoprene (C5) units. There are two biosynthetic pathways, the mevalonate pathway and the non-mevalonate pathway or the MEP/DOXP pathway, for the terpenoid building blocks: isopentenyl diphosphate (IPP) and dimethylallyl diphosphate (DMAPP). The action of prenyltransferases then generates higher-order building blocks: geranyl diphosphate (GPP), farsenyl diphosphate (FPP), and geranylgeranyl diphosphate (GGPP), which are the precursors of monoterpenoids (C10), sesquiterpenoids (C15), and diterpenoids (C20), respectively. Condensation of these building blocks gives rise to the precursors of sterols (C30) and carotenoids (C40). The MEP/DOXP pathway is absent in higher animals and fungi, but in green plants the MEP/DOXP and mevalonate pathways co-exist in separate cellular compartments. The MEP/DOXP pathway, operating in the plastids, is responsible for the formation of essential oil monoterpenes and linalyl acetate, some sesquiterpenes, diterpenes, and carotenoids and phytol. The mevalonate pathway, operating in the cytosol, gives rise to triterpenes, sterols, and most sesquiterpenes.

C5 isoprenoid biosynthesis, non-mevalonate pathway (module M00096, partly present):
(1) D-Glyceraldehyde 3-phosphate + Pyruvate <=> 1-Deoxy-D-xylulose 5-phosphate. Pyruvate + D-Glyceraldehyde 3-phosphate <=> 1-Deoxy-D-xylulose 5-phosphate + CO2 (R05636, EC 2.2.1.7). Catalysed by 1-deoxy-D-xylulose-5-phosphate synthase: dxs (AUT07_00244).
(2) 1-Deoxy-D-xylulose 5-phosphate => 2-C-Methyl-D-erythritol 4-phosphate. 2-C-Methyl-D-erythritol 4-phosphate + NADP+ <=> 1-Deoxy-D-xylulose 5-phosphate + NADPH + H+ (R05688, EC 1.1.1.267). Catalysed by 1-deoxy-D-xylulose-5-phosphate reductoisomerase: dxr (AUT07_00022).
(3) 2-C-Methyl-D-erythritol 4-phosphate => 4-(Cytidine 5'-diphospho)-2-C-methyl-D-erythritol. 2-C-Methyl-D-erythritol 4-phosphate + CTP <=> 4-(Cytidine 5'-diphospho)-2-C-methyl-D-erythritol + Diphosphate (R05633, EC 2.7.7.60). Catalysed by 2-C-methyl-D-erythritol 4-phosphate cytidylyltransferase: ispD (AUT07_00517).
(4) 4-(Cytidine 5'-diphospho)-2-C-methyl-D-erythritol => 2-Phospho-4-(cytidine 5'-diphospho)-2-C-methyl-D-erythritol. 4-(Cytidine 5'-diphospho)-2-C-methyl-D-erythritol + ATP <=> 2-Phospho-4-(cytidine 5'-diphospho)-2-C-methyl-D-erythritol + ADP (R05634, EC 2.7.1.148). Catalysed by 4-diphosphocytidyl-2-C-methyl-D-erythritol kinase: ispE (AUT07_00528).
(5) 2-Phospho-4-(cytidine 5'-diphospho)-2-C-methyl-D-erythritol => 2-C-Methyl-D-erythritol 2,4-cyclodiphosphate. 2-Phospho-4-(cytidine 5'-diphospho)-2-C-methyl-D-erythritol <=> 2-C-Methyl-D-erythritol 2,4-cyclodiphosphate + CMP (R05637, EC 4.6.1.12). Catalysed by 2-C-methyl-D-erythritol 2,4-cyclodiphosphate synthase: ispF (AUT07_00518).
(6) 2-C-Methyl-D-erythritol 2,4-cyclodiphosphate => 1-Hydroxy-2-methyl-2-butenyl 4-diphosphate. 2-C-Methyl-D-erythritol 2,4-cyclodiphosphate + 2 Reduced ferredoxin <=> 1-Hydroxy-2-methyl-2-butenyl 4-diphosphate + H2O + 2 Oxidized ferredoxin (R08689, EC 1.17.7.1). Catalysed by (E)-4-hydroxy-3-methylbut-2-enyl-diphosphate synthase: ispG (AUT07_00114). Alternatively: 1-Hydroxy-2-methyl-2-butenyl 4-diphosphate + H2O + Oxidized flavodoxin <=> 2-C-Methyl-D-erythritol 2,4-cyclodiphosphate + Reduced flavodoxin (R10859, EC 1.17.7.3). Catalysed by (E)-4-hydroxy-3-methylbut-2-enyl-diphosphate synthase: ispG.
(7) 1-Hydroxy-2-methyl-2-butenyl 4-diphosphate => Isopentenyl diphosphate. 1-Hydroxy-2-methyl-2-butenyl 4-diphosphate + 2 Reduced ferredoxin + 2 H+ <=> Isopentenyl diphosphate + 2 Oxidized ferredoxin + H2O (R05884, EC 1.17.7.4). Catalysed by 4-hydroxy-3-methylbut-2-en-1-yl diphosphate reductase: ispH (AUT07_00263).
(8) Isopentenyl diphosphate <=> Dimethylallyl diphosphate. Reaction R01123.

C10-C20 isoprenoid biosynthesis, bacteria (module M00364, partly present):
(1) Dimethylallyl diphosphate + Isopentenyl diphosphate => Geranyl diphosphate. Dimethylallyl diphosphate + Isopentenyl diphosphate <=> Diphosphate + Geranyl diphosphate (R01658, EC 2.5.1.1). Catalysed by farnesyl diphosphate synthase: ispA (AUT07_00245).
(2) Geranyl diphosphate + Isopentenyl diphosphate => trans,trans-Farnesyl diphosphate. Geranyl diphosphate + Isopentenyl diphosphate <=> Diphosphate + trans,trans-Farnesyl diphosphate (R02003, EC 2.5.1.10). Catalysed by farnesyl diphosphate synthase: ispA.
(3) trans,trans-Farnesyl diphosphate + Isopentenyl diphosphate => Geranylgeranyl diphosphate. Reaction R02061.

Further reactions:
  trans-Anhydromevalonate 5-phosphate => Isopentenyl phosphate. trans-Anhydromevalonate 5-phosphate <=> Isopentenyl phosphate + CO2 (R12895, EC 4.1.1.126). Catalysed by flavin prenyltransferase: ubiX (AUT07_00331).
  1-Hydroxy-2-methyl-2-butenyl 4-diphosphate => Dimethylallyl diphosphate. Dimethylallyl diphosphate + 2 Oxidized ferredoxin + H2O <=> 1-Hydroxy-2-methyl-2-butenyl 4-diphosphate + 2 Reduced ferredoxin + 2 H+ (R08210, EC 1.17.7.4). Catalysed by 4-hydroxy-3-methylbut-2-en-1-yl diphosphate reductase: ispH.
  trans,trans-Farnesyl diphosphate => di-trans,poly-cis-Undecaprenyl diphosphate. trans,trans-Farnesyl diphosphate + 8 Isopentenyl diphosphate <=> di-trans,poly-cis-Undecaprenyl diphosphate + 8 Diphosphate (R06447, EC 2.5.1.31). Catalysed by undecaprenyl diphosphate synthase: ispU (AUT07_00021).
  trans,trans-Farnesyl diphosphate => all-trans-Octaprenyl diphosphate. trans,trans-Farnesyl diphosphate + 5 Isopentenyl diphosphate <=> all-trans-Octaprenyl diphosphate + 5 Diphosphate (R09248, EC 2.5.1.90). Catalysed by octaprenyl-diphosphate synthase: ispB (AUT07_00615).
